Thiamine metabolism in Jutongia hominis
Subsystem of 2763664.3 (emmamglass/ProbioticsAndWomensHealth), a genome-scale metabolic model of Jutongia hominis. It holds 9 reactions and 8 genes.
The model file names no subsystems; reactions are grouped by the subsystem or pathway that their identifiers have in BiGG, VMH, KEGG or MetaCyc, so a group may be only a fragment of its pathway.
Identifiers like aarg:Aargi30884_06000 are KEGG genes, often of other species, which seem to stand in for this genome's matching genes.

1. Hydroxyethylthiazole Kinase (rxn31983_c), EC 2.7.1.50
   4-Methyl-5--2-hydroxyethyl-thiazole + ATP <=> 4-Methyl-5--2-phosphoethyl-thiazole + ADP + H+  (cytosol)
   Genes: aarg:Aargi30884_06000

2. Tmp-Ppase (rxn29006_c), EC 2.5.1.3
   4-Amino-2-methyl-5-diphosphomethylpyrimidine + H+ + 4-Methyl-5--2-phosphoethyl-thiazole <=> PPi + Thiamine phosphate  (cytosol)
   Genes: cct:CC1_30740

3. ATP:thiamin-phosphate phosphotransferase (rxn38718_c), EC 2.7.4.16
   Thiamine phosphate + ATP => ADP + TPP  (cytosol)
   Genes: mls:MSLAZ_3135

4. Thiamin Diphosphate Phosphohydrolase (rxn31790_c), EC 3.6.1.15
   H2O + TPP <=> Phosphate + H+ + Thiamine phosphate  (cytosol)
   Genes: csh:Closa_2119 or psuu:Psuf_007680

5. Rxnqt-4191.D (rxn33098_c), EC 3.1.3.-, 3.1.3.100, 3.1.3.2
   H2O + Thiamine phosphate => Thiamin + Phosphate + H+  (cytosol)
   Genes: csh:Closa_2119 or psuu:Psuf_007680

6. Thiamine Pyrophosphokinase (rxn32226_c), EC 2.7.6.2
   ATP + Thiamin <=> AMP + TPP + H+  (cytosol)
   Genes: cbol:CGC65_16735

7. Hydroxymethylpyrimidine Kinase (Phosphorylating) (rxn28046_c), EC 2.7.1.49
   Toxopyrimidine + ATP <=> ADP + H+ + 4-Amino-5-phosphomethyl-2-methylpyrimidine  (cytosol)
   Genes: rho:RHOM_13425

8. Hydroxymethylpyrimidine Phosphokinase (rxn28109_c), EC 2.7.4.7
   4-Amino-5-phosphomethyl-2-methylpyrimidine + ATP <=> ADP + 4-Amino-2-methyl-5-diphosphomethylpyrimidine  (cytosol)
   Genes: rho:RHOM_13425

9. 1-Deoxy-D-Xylulose-5-Phosphate Synthase (rxn27845_c), EC 2.2.1.7
   Pyruvate + H+ + Glyceraldehyde3-phosphate => CO2 + 1-deoxy-D-xylulose5-phosphate  (cytosol)
   Genes: rgn:RGna_11445

Genes: aarg:Aargi30884_06000, mls:MSLAZ_3135, cct:CC1_30740, rho:RHOM_13425, csh:Closa_2119, psuu:Psuf_007680, cbol:CGC65_16735, rgn:RGna_11445